Pathway: Cobalamin transport and metabolism - Aeromonas encheleia
KEGG pathway ael04980
Organism: Aeromonas encheleia (Prokaryotes > Bacteria > other Gammaproteobacteria > Aeromonas)
Projected from a reference pathway through KEGG orthologs, so not all of it need apply to this organism.
Class: Organismal Systems > Digestive system

Interactions and regulation (reference wiring, genes placed by orthology):
* Key: -> activation, -| inhibition, => induced expression, =| repressed expression, --- binding, -+- dissociation, ..> indirect effect, -/- lost interaction, ... state change.
* yvqK/NCTC12917_00124 [MMAB] -> Cob(II)alamin (binding/association)

Genes:
* NCTC12917_00124: adenosyltransferase [K00798; EC 2.5.1.17]
* yvqK (NCTC12917_02340): ATP:cob(I)alamin adenosyltransferase [K00798; EC 2.5.1.17]
* metH (NCTC12917_00344): Homocysteine-N5-methyltetrahydrofolate transmethylase [K00548; EC 2.1.1.13]
